glucosinolate biosynthesis from trihomomethionine

Organism: Zea mays HP301
Source: MaizeGDB_E2P2_HP301 E2P2 pathway table (computationally predicted pathway/genome database)

Identifier: PWYQT-4472
Pathway class: Glucosinolate Biosynthesis
Linked pathways: 7-(methylsulfanyl)-2-oxoheptanoate -> aliphatic glucosinolate biosynthesis, side chain elongation cycle
Evidence in the reference record: experimental
References: PMID 19483696, 20303821, 18799661

Summary (from the reference record of this pathway):
Glucosinolates are nitrogen and sulfur containing secondary metabolites found mainly in the order Capparales, which includes crop plants such as oilseed rape, and the model plant Arabidopsis of the Brassicaceae family. Glucosinolates play an important role in plant defense. They also give the typical sharp taste and odor to many members of the Brassicaceae family such as mustard. Glucosinolates are derived from amino acids including methionine, phenylalanine and tyrosine, or tryptophan and are grouped into aliphatic, aromatic, and indolic glucosinolates, respectively. Most of our knowledge on glucosinolate metabolism came from studies in Arabidopsis. Arabidopsis accumulates over 30 different glucosinolates, of which the majority are aliphatic glucosinolates derived from chain elongated methionine (range from homomethionine to hexahomomethionine) (compare aliphatic glucosinolate biosynthesis, side chain elongation cycle). The profile of these glucosinolates varies a lot among Arabidopsis ecotypes, a result of allelic variation of the genes involved in glucosinolate biosynthesis. The conversion of aldoxime to thiohydroximate in glucosinolate biosynthesis involves the incorporation of reduced sulfur. Cysteine was previously suggested to be the sulfur-donor. Recent evidence indicates, however, glutathione is more likely to be the sulfur-donating molecule [PMID 19483696].

Reactions in order:
1. L-trihomomethionine + 2 dioxygen + 2 reduced [NADPH-hemoprotein reductase] => 3 H2O + CO2 + 2 oxidized [NADPH-hemoprotein reductase] + (E)-6-(methylthio)hexanaldoxime (EC 1.14.14; RXNQT-4310)
   no enzyme is linked to this step in the database
2. (E)-6-(methylthio)hexanaldoxime + dioxygen + a reduced [NADPH-hemoprotein reductase] => 1-aci-nitro-6-(methylsulfanyl)hexane + H2O + an oxidized [NADPH-hemoprotein reductase] (RXN-11416)
   no enzyme is linked to this step in the database
3. 1-aci-nitro-6-(methylsulfanyl)hexane + glutathione => (E)-1-(glutathion-S-yl)-N-hydroxy-ω-(methylsulfanyl)hexan-1-imine + H2O (RXN-11424; spontaneous)
4. (E)-1-(glutathion-S-yl)-N-hydroxy-ω-(methylsulfanyl)hexan-1-imine + H2O => (E)-1-(L-cysteinylglycin-S-yl)-N-hydroxy-ω-(methylsulfanyl)hexan-1-imine + L-glutamate (EC 3.4.19.16; RXN-11432)
   enzyme: glucosinolate gamma-glutamyl hydrolase, encoded by Zm00027ab053740, Zm00027ab100490, Zm00027ab210510, Zm00027ab221130
5. (E)-1-(L-cysteinylglycin-S-yl)-N-hydroxy-ω-(methylsulfanyl)hexan-1-imine + H2O => 6-(methylthio)hexyl-thiohydroximate + L-seryl-glycine (EC 4.4.1; RXN-11440)
   no enzyme is linked to this step in the database
6. UDP-α-D-glucose + 6-(methylthio)hexyl-thiohydroximate => H+ + 5-(methylthio)pentyldesulfoglucosinolate + UDP (EC 2.4.1.195; RXNQT-4325)
   no enzyme is linked to this step in the database
7. 5-(methylthio)pentyldesulfoglucosinolate + 3'-phosphoadenylyl-sulfate => adenosine 3',5'-bisphosphate + H+ + 5-(methylthio)pentyl-glucosinolate (EC 2.8.2; RXNQT-4330)
   enzyme: enzyme, encoded by Zm00027ab053520
8. 5-(methylthio)pentyl-glucosinolate + dioxygen + NADPH + H+ => 5-(methylsulfinyl)pentyl-glucosinolate + H2O + NADP+ (EC 1.14.13.237; RXNQT-4335)
   enzyme: aliphatic glucosinolate S-oxygenase, encoded by Zm00027ab000460, Zm00027ab023000, Zm00027ab023410, Zm00027ab023480, Zm00027ab303670
9. 5-(methylsulfinyl)pentyl-glucosinolate + dioxygen => 4-pentenylglucosinolate + methanesulfonate + H+ (EC 1.14.11; RXNQT-4344)
   no enzyme is linked to this step in the database

Genes (10): Zm00027ab053740, Zm00027ab100490, Zm00027ab210510, Zm00027ab221130, Zm00027ab053520, Zm00027ab000460, Zm00027ab023000, Zm00027ab023410, Zm00027ab023480, Zm00027ab303670
